Trehalose biosynthesis in [Brevibacterium] flavum

Class: Glycan biosynthesis. Proteins placed by automatic annotation (unreviewed entries).

Member: trehalose-phosphatase (EC 3.1.3.12). Genes: YH66_13235 (A0A0F6Z6T4)
  alpha,alpha-trehalose 6-phosphate + H2O = alpha,alpha-trehalose + phosphate [RHEA:23420]
Other members. Genes: YH66_10300 (A0A0F6Z660)
